MapMan bin: Lipid metabolism > fatty acid biosynthesis > plastidial fatty acid synthase (ptFAS) system > termination of fatty acid chains
Species: Aegilops tauschii
Database: MapMan bin assignment (PLAZA 5.0)
Identifier: 5.1.4.7
Parent bin: Lipid metabolism > fatty acid biosynthesis > plastidial fatty acid synthase (ptFAS) system
Child terms with annotated genes: Lipid metabolism > fatty acid biosynthesis > plastidial fatty acid synthase (ptFAS) system > termination of fatty acid chains > palmitoyl-ACP thioesterase (FATB) (2)

Lipid metabolism > fatty acid biosynthesis > plastidial fatty acid synthase (ptFAS) system > termination of fatty acid chains > palmitoyl-ACP thioesterase (FATB) (2):
AET7Gv20233200, AET7Gv20872400
